# Protein modification > phosphorylation > CMGC protein kinase superfamily > CDK protein kinase families

Organism: Trochodendron aralioides
Source: MapMan bin assignment (PLAZA 5.0)

Protein modification > phosphorylation > CMGC protein kinase superfamily > CDK protein kinase families > protein kinase (CDKA) (3):
TAR629G3144 TAR371G0670 TAR332G0001

Protein modification > phosphorylation > CMGC protein kinase superfamily > CDK protein kinase families > protein kinase (CDKB) (3):
- TAR369G0534
- TAR376G0415
- TAR633G0679

Protein modification > phosphorylation > CMGC protein kinase superfamily > CDK protein kinase families > protein kinase (CDKC) (3):
TAR381G1381, TAR625G1469, TAR633G2722

Protein modification > phosphorylation > CMGC protein kinase superfamily > CDK protein kinase families > protein kinase (CDKD/CDK7) (2):
TAR371G0684 TAR629G0907

Protein modification > phosphorylation > CMGC protein kinase superfamily > CDK protein kinase families > protein kinase (CDKE/CDK8) (1):
- TAR376G0720

Protein modification > phosphorylation > CMGC protein kinase superfamily > CDK protein kinase families > protein kinase (CDKF/CDK20) (2):
TAR624G0760, TAR636G2755

Protein modification > phosphorylation > CMGC protein kinase superfamily > CDK protein kinase families > protein kinase (CDKG) (2):
TAR371G1254, TAR629G0252

Protein modification > phosphorylation > CMGC protein kinase superfamily > CDK protein kinase families > protein kinase (CDK9) (14):
TAR622G0037, TAR365G1129, TAR629G0967, TAR629G2796, TAR636G2801, TAR624G0685, TAR381G0006, TAR628G0942, TAR376G1168, TAR362G0789, TAR371G0658, TAR627G0652, TAR633G1131, TAR374G0194

Identifier: 18.4.3.1
Parent bin: Protein modification > phosphorylation > CMGC protein kinase superfamily
Child terms with annotated genes: Protein modification > phosphorylation > CMGC protein kinase superfamily > CDK protein kinase families > protein kinase (CDKA) (3); Protein modification > phosphorylation > CMGC protein kinase superfamily > CDK protein kinase families > protein kinase (CDKB) (3); Protein modification > phosphorylation > CMGC protein kinase superfamily > CDK protein kinase families > protein kinase (CDKC) (3); Protein modification > phosphorylation > CMGC protein kinase superfamily > CDK protein kinase families > protein kinase (CDKD/CDK7) (2); Protein modification > phosphorylation > CMGC protein kinase superfamily > CDK protein kinase families > protein kinase (CDKE/CDK8) (1); Protein modification > phosphorylation > CMGC protein kinase superfamily > CDK protein kinase families > protein kinase (CDKF/CDK20) (2); Protein modification > phosphorylation > CMGC protein kinase superfamily > CDK protein kinase families > protein kinase (CDKG) (2); Protein modification > phosphorylation > CMGC protein kinase superfamily > CDK protein kinase families > protein kinase (CDK9) (14)
